Biotin biosynthesis in Natronoarchaeum philippinense

Class: Cofactor biosynthesis. Proteins placed by automatic annotation (unreviewed entries).

Sub-pathway: biotin from 7,8-diaminononanoate
Step 1 of 2: dethiobiotin synthase (EC 6.3.3.3). Genes: bioD (SAMN06269185_0913, A0A285N8K5)
  (7R,8S)-7,8-diammoniononanoate + CO2 + ATP = (4R,5S)-dethiobiotin + ADP + phosphate + 3 H(+) [RHEA:15805]
Step 2 of 2: biotin synthase (EC 2.8.1.6). Genes: bioB (SAMN06269185_0909, A0A285N827)
  (4R,5S)-dethiobiotin + (sulfur carrier)-SH + 2 reduced [2Fe-2S]-[ferredoxin] + 2 S-adenosyl-L-methionine = (sulfur carrier)-H + biotin + 2 5'-deoxyadenosine + 2 L-methionine + 2 oxidized [2Fe-2S]-[ferredoxin] [RHEA:22060]

Not placed at a step:
Member: 8-amino-7-oxononanoate carboxylating dehydrogenase (EC 2.6.1.121). Genes: bioU (SAMN06269185_0910, A0A285NCG2)
  (8S)-8-amino-7-oxononanoate + L-lysyl-[protein] + NADPH + H(+) = N(6)-[(2S,3R)-2-amino-8-carboxyoctan-3-yl]-L-lysyl-[protein] + NADP(+) + H2O [RHEA:63664]
  (8S)-8-amino-7-oxononanoate + L-lysyl-[protein] + NADH + H(+) = N(6)-[(2S,3R)-2-amino-8-carboxyoctan-3-yl]-L-lysyl-[protein] + NAD(+) + H2O [RHEA:63672]
  N(6)-[(2S,3R)-2-amino-8-carboxyoctan-3-yl]-L-lysyl-[protein] + CO2 + NADP(+) + H2O = (7R,8S)-8-amino-7-(carboxyamino)nonanoate + (S)-2-amino-6-oxohexanoyl-[protein] + NADPH + 3 H(+) [RHEA:63668]
  N(6)-[(2S,3R)-2-amino-8-carboxyoctan-3-yl]-L-lysyl-[protein] + CO2 + NAD(+) + H2O = (7R,8S)-8-amino-7-(carboxyamino)nonanoate + (S)-2-amino-6-oxohexanoyl-[protein] + NADH + 3 H(+) [RHEA:63676]
  (8S)-8-amino-7-oxononanoate + L-lysyl-[protein] + CO2 = (7R,8S)-8-amino-7-(carboxyamino)nonanoate + (S)-2-amino-6-oxohexanoyl-[protein] + 2 H(+) [RHEA:63660]
